Organism: Halobiforma nitratireducens JCM 10879. Proteins placed by automatic annotation (unreviewed entries).

Member: coenzyme F420-1:gamma-L-glutamate ligase (EC 6.3.2.34); coenzyme F420-0:L-glutamate ligase (EC 6.3.2.31). Genes: cofE (C446_14034, M0LMV0)
  oxidized coenzyme F420-1 + GTP + L-glutamate = oxidized coenzyme F420-2 + GDP + phosphate + H(+) [RHEA:30523]
  oxidized coenzyme F420-0 + GTP + L-glutamate = oxidized coenzyme F420-1 + GDP + phosphate + H(+) [RHEA:30555]
Other members. Genes: C446_13664 (M0LPX3)

Pathway: coenzyme F420 biosynthesis (cofactor biosynthesis) in Halobiforma nitratireducens JCM 10879.
